# Fanconi anemia pathway - Capra hircus (goat)
KEGG pathway chx03460
Organism: Capra hircus (goat) (Eukaryotes > Animals > Mammals > Artiodactyla)
Projected from a reference pathway through KEGG orthologs, so not all of it need apply to this organism.
Class: Genetic Information Processing > Replication and repair

The Fanconi anemia pathway is required for the efficient repair of damaged DNA, especially interstrand cross-links (ICLs). DNA ICL is directly recognized by FANCM and associated proteins, that recruit the FA core complex. The FA core complex monoubiquitinates FANCD2 and FANCI. The monoubiquitinated FANCD2/FANCI becomes an active form and interacts with a series of DNA repair proteins and facilitates downstream repair pathways. Fanconi anemia is caused by mutations in one of at least 13 FA genes and is characterized by congenital growth abnormalities, bone marrow failure and cancer predisposition.

Interactions and regulation (reference wiring, genes placed by orthology)
* The complex of ATRIP + ATR phosphorylates FANCM, FANCA, FANCG and FANCI.
* FANCM binds FAAP24 and CENPX/102187615 [APITD1].
* FAAP24 binds TELO2.
* TELO2 activates ATR.
* ATR phosphorylates BRCA1.
* The complex of USP1 + WDR48 inhibits FANCL.
* The complex of FANCM + FANCG + FANCL + FAAP100 + FANCA + FANCB/102189936 [FANCB] + UBE2T + CENPX/102187615 [APITD1] + FANCC + FAAP24 + HES1 + FANCE + FANCF ubiquitinates FANCI and FANCD2.
* FANCD2 activates BRCA2 and FAN1.
* BRCA2 activates RAD51.
* FAN1 activates the complex of MLH1 + PMS2.
* The complex of BLM + RMI1 + RMI2/108635621 [RMI2] + TOP3A/TOP3B binds FANCM and RPA1 group (RPA1, RPA2, RPA3, RPA4).
* BRIP1 binds the complex of PALB2 + BRCA2.
* BRIP1 activates the complex of MLH1 + PMS2.
* The complex of PALB2 + BRCA2 activates RAD51C.

Genes
* REV3L (102181124): DNA polymerase zeta catalytic subunit isoform X1 [K02350; EC 2.7.7.7]
* TOP3A (102181335): DNA topoisomerase 3-alpha isoform X1 [K03165; EC 5.6.2.1]
* TOP3B (102185767): DNA topoisomerase 3-beta-1 [K03165; EC 5.6.2.1]
* POLH (102176180): DNA polymerase eta [K03509; EC 2.7.7.7]
* POLI (102186819): DNA polymerase iota isoform X1 [K03510; EC 2.7.7.7]
* POLK (102170426): DNA polymerase kappa isoform X1 [K03511; EC 2.7.7.7]
* REV1 (102185473): DNA repair protein REV1 isoform X2 [K03515; EC 2.7.7.-]
* RAD51 (102177525): DNA repair protein RAD51 homolog 1 [K04482]
* HES1 (102177474): transcription factor HES-1 [K06054]
* ATR (102178489): serine/threonine-protein kinase ATR [K06640; EC 2.7.11.1]
* RPA1 (102176822): replication protein A 70 kDa DNA-binding subunit [K07466]
* MLH1 (102181726): DNA mismatch repair protein Mlh1 isoform X1 [K08734]
* BRCA2 (102182417): breast cancer type 2 susceptibility protein isoform X1 [K08775]
* MUS81 (102175192): crossover junction endonuclease MUS81 [K08991; EC 3.1.22.-]
* SLX4 (102182367): structure-specific endonuclease subunit SLX4 isoform X1 [K10484]
* BRCA1 (102173121): breast cancer type 1 susceptibility protein isoform X3 [K10605; EC 2.3.2.27]
* FANCL (102190968): E3 ubiquitin-protein ligase FANCL isoform X1 [K10606; EC 2.3.2.27]
* RPA2 (102184207): replication protein A 32 kDa subunit [K10739]
* RPA3 (102170292): replication protein A 14 kDa subunit [K10740]
* RPA4 (102191217): LOW QUALITY PROTEIN: replication protein A 30 kDa subunit [K10741]
* ERCC4 (102175824): DNA repair endonuclease XPF [K10848; EC 3.1.-.-]
* ERCC1 (102170905): DNA excision repair protein ERCC-1 isoform X1 [K10849]
* PMS2 (100861267): mismatch repair endonuclease PMS2 [K10858]
* RAD51C (102187160): DNA repair protein RAD51 homolog 3 [K10870]
* EME1 (102182342): crossover junction endonuclease EME1 [K10882; EC 3.1.22.-]
* EME2 (102190511): probable crossover junction endonuclease EME2 isoform X1 [K10883]
* FANCA (102170627): Fanconi anemia group A protein [K10888]
* 102189936: LOW QUALITY PROTEIN: Fanconi anemia group B protein [K10889]
* FANCB (108634313): Fanconi anemia group B protein [K10889]
* FANCC (102186595): Fanconi anemia group C protein [K10890]
* FANCD2 (102181544): Fanconi anemia group D2 protein isoform X1 [K10891]
* FANCE (102187818): Fanconi anemia group E protein [K10892]
* FANCF (102184786): Fanconi anemia group F protein [K10893]
* FANCG (102172715): Fanconi anemia group G protein [K10894]
* FANCI (102189712): Fanconi anemia group I protein [K10895]
* FANCM (102179326): Fanconi anemia group M protein isoform X1 [K10896]
* PALB2 (102171120): partner and localizer of BRCA2 [K10897]
* FAAP24 (102186622): Fanconi anemia core complex-associated protein 24 [K10898]
* BLM (102171925): Bloom syndrome protein [K10901; EC 5.6.2.4]
* ATRIP (108633212): ATR-interacting protein isoform X1 [K10905]
* RMI1 (102179004): recQ-mediated genome instability protein 1 isoform X1 [K10990]
* FAAP100 (102182443): Fanconi anemia core complex-associated protein 100 [K10993]
* TELO2 (102180643): telomere length regulation protein TEL2 homolog [K11137]
* 102187615: centromere protein S [K11511]
* USP1 (102187448): ubiquitin carboxyl-terminal hydrolase 1 [K11832; EC 3.4.19.12]
* UBE2T (102181493): ubiquitin-conjugating enzyme E2 T [K13960; EC 2.3.2.23]
* SLX1A (102184864): structure-specific endonuclease subunit SLX1 [K15078; EC 3.6.1.-]
* CENPX (102178856): centromere protein X [K15360]
* WDR48 (102186061): WD repeat-containing protein 48 [K15361]
* BRIP1 (102171813): Fanconi anemia group J protein [K15362; EC 5.6.2.3]
* FAN1 (102182173): fanconi-associated nuclease 1 isoform X1 [K15363; EC 3.1.21.-, 3.1.4.1]
* RMI2 (106503585): recQ-mediated genome instability protein 2 [K15365]
* 108635621: recQ-mediated genome instability protein 2-like [K15365]
* POLN (102185911): DNA polymerase nu [K16618; EC 2.7.7.7]
